Organism: Pelagimonas varians. Proteins placed by automatic annotation (unreviewed entries).

Member: phosphogluconate dehydratase (EC 4.2.1.12). Genes: edd (PEV8663_01440, A0A238K9D6)
  6-phospho-D-gluconate = 2-dehydro-3-deoxy-6-phospho-D-gluconate + H2O [RHEA:17277]

Pathway: Entner-Doudoroff pathway (carbohydrate metabolism) in Pelagimonas varians.
